Pentose phosphate pathway in Polymorphospora rubra

Class: Carbohydrate degradation. Proteins placed by automatic annotation (unreviewed entries).

Sub-pathway: D-glyceraldehyde 3-phosphate and beta-D-fructose 6-phosphate from D-ribose 5-phosphate and D-xylulose 5-phosphate (non-oxidative stage)
Step 2 of 3: transaldolase (EC 2.2.1.2). Genes: talA (Prubr_02340, A0A810MU69)
  D-sedoheptulose 7-phosphate + D-glyceraldehyde 3-phosphate = D-erythrose 4-phosphate + beta-D-fructose 6-phosphate [RHEA:17053]

Sub-pathway: D-ribulose 5-phosphate from D-glucose 6-phosphate (oxidative stage)
Step 1 of 3: glucose-6-phosphate dehydrogenase (NADP(+)) (EC 1.1.1.49); glucose-6-phosphate dehydrogenase [NAD(P)(+)] (EC 1.1.1.363). Genes: zwf (Prubr_02360, A0A810MUW0)
  D-glucose 6-phosphate + NADP(+) = 6-phospho-D-glucono-1,5-lactone + NADPH + H(+) [RHEA:15841]
Step 2 of 3: 6-phosphogluconolactonase (EC 3.1.1.31). Genes: pgl (Prubr_02380, A0A810MPQ0)
  6-phospho-D-glucono-1,5-lactone + H2O = 6-phospho-D-gluconate + H(+) [RHEA:12556]
